# Nutrient uptake > phosphorus assimilation > phosphate signalling > transcription factor (PHR1)

Organism: Zostera marina
Source: MapMan bin assignment (PLAZA 5.0)

Genes assigned to this bin (1):
- Zosma05g28890

Identifier: 25.3.1.1
Parent bin: Nutrient uptake > phosphorus assimilation > phosphate signalling
